# Cell cycle organisation > cytokinesis > phragmoplast microtubule organization > phragmoplast integrity regulator (Kinesin-12)

Organism: Glycine max
Source: MapMan bin assignment (PLAZA 5.0)

Genes assigned to this bin (5):
- LOC100776015 (kinesin-like protein KIN-12E)
- LOC100795729 (kinesin-like protein KIN-12D)
- LOC100814373 (kinesin-like protein KIN-12E)
- LOC100809655 (kinesin-like protein KIN-12D)
- LOC100817801 (kinesin-like protein KIN-12C)

Identifier: 13.4.3.7
Parent bin: Cell cycle organisation > cytokinesis > phragmoplast microtubule organization
